Organism: Brassica napus
Source: MapMan bin assignment (PLAZA 5.0)

Genes assigned to this bin (2):
- C01p22490
- A01p17770

MapMan bin: Coenzyme metabolism > iron-sulfur cluster assembly machinery > plastidial SUF system > assembly phase > SUF-SE sulfur transfer complex > component SUF-E1
Identifier: 7.11.1.1.2.2
Parent bin: Coenzyme metabolism > iron-sulfur cluster assembly machinery > plastidial SUF system > assembly phase > SUF-SE sulfur transfer complex
